Chorismate biosynthesis in Nonomuraea dietziae

Class: Metabolic intermediate biosynthesis. Proteins placed by automatic annotation (unreviewed entries).

Sub-pathway: chorismate from D-erythrose 4-phosphate and phosphoenolpyruvate
Step 1 of 7: 3-deoxy-7-phosphoheptulonate synthase (EC 2.5.1.54). Genes: FHR33_008477 (A0A7W5VQN3)
  D-erythrose 4-phosphate + phosphoenolpyruvate + H2O = 7-phospho-2-dehydro-3-deoxy-D-arabino-heptonate + phosphate [RHEA:14717]
Step 2 of 7: 3-dehydroquinate synthase (EC 4.2.3.4). Genes: aroB (FHR33_002350, A0A7W5V7R2)
  7-phospho-2-dehydro-3-deoxy-D-arabino-heptonate = 3-dehydroquinate + phosphate [RHEA:21968]
Step 3 of 7: 3-dehydroquinate dehydratase (EC 4.2.1.10). Genes: aroQ (FHR33_002349, A0A7W5YQL9)
  3-dehydroquinate = 3-dehydroshikimate + H2O [RHEA:21096]
Step 4 of 7: shikimate dehydrogenase (NADP(+)) (EC 1.1.1.25); quinate/shikimate dehydrogenase [NAD(P)(+)] (EC 1.1.1.282); quinate/shikimate dehydrogenase (NAD(+)) (EC 1.1.1.24). Genes: aroE (FHR33_005463, A0A7W5Y9D9)
  shikimate + NADP(+) = 3-dehydroshikimate + NADPH + H(+) [RHEA:17737]
  shikimate + NAD(+) = 3-dehydroshikimate + NADH + H(+) [RHEA:17741]
  L-quinate + NAD(+) = 3-dehydroquinate + NADH + H(+) [RHEA:22364]
Step 5 of 7: shikimate kinase (EC 2.7.1.71). Genes: aroK (FHR33_002351, A0A7W5V2D8), aroK (FHR33_006962, A0A7W5VN52)
  shikimate + ATP = 3-phosphoshikimate + ADP + H(+) [RHEA:13121]
Step 6 of 7: 3-phosphoshikimate 1-carboxyvinyltransferase (EC 2.5.1.19). Genes: aroA (FHR33_006612, A0A7W5V533), aroA (FHR33_003445, A0A7W5V9U6)
  3-phosphoshikimate + phosphoenolpyruvate = 5-O-(1-carboxyvinyl)-3-phosphoshikimate + phosphate [RHEA:21256]
Step 7 of 7: chorismate synthase (EC 4.2.3.5). Genes: aroC (FHR33_002352, A0A7W5UXE5)
  5-O-(1-carboxyvinyl)-3-phosphoshikimate = chorismate + phosphate [RHEA:21020]
